Cellular respiration > glycolysis > cytosolic glycolysis > glyceraldehyde 3-phosphate dehydrogenase activities > NAD-dependent glyceraldehyde 3-phosphate dehydrogenase
Cucumis sativus, MapMan bin assignment (MapMan store resource 536)

Identifier: 2.1.1.4.1
Parent bin: Cellular respiration > glycolysis > cytosolic glycolysis > glyceraldehyde 3-phosphate dehydrogenase activities

Genes assigned to this bin (3):
- csav3_1g009410
- csav3_1g009420
- csav3_6g001210
